Organism: Ostreococcus lucimarinus
Source: MapMan bin assignment (Mercator4 X4, Ensembl Plants 39)

CDK8 component (1):
OSTLU_17513

MapMan bin: RNA biosynthesis > RNA polymerase II-dependent transcription > MEDIATOR transcription co-activator complex > kinase module
Identifier: 15.3.6.4
Parent bin: RNA biosynthesis > RNA polymerase II-dependent transcription > MEDIATOR transcription co-activator complex
Child terms with annotated genes: RNA biosynthesis > RNA polymerase II-dependent transcription > MEDIATOR transcription co-activator complex > kinase module > CDK8 component (1)
